Pathway: Protein processing in endoplasmic reticulum - Cryptococcus tetragattii
KEGG pathway cteg04141
Organism: Cryptococcus tetragattii (Eukaryotes > Fungi > Basidiomycetes > Tremellomycetes)
The steps and any description are KEGG's general ones. This genome's genes are matched to them by orthology.
Class: Genetic Information Processing > Folding, sorting and degradation

Interactions and regulation (reference wiring, genes placed by orthology):
  Key: -> activation, -| inhibition, => induced expression, =| repressed expression, --- binding, -+- dissociation, ..> indirect effect, -/- lost interaction, ... state change.
  I308_104896/I308_105580 --- I308_100735/I308_106167/I308_106747; I308_101402
  I308_105212 -> I308_101402
  I308_100629 --- the complex of I308_102731 + I308_104537/I308_106429/I308_102944
  I308_104558/I308_103617 --- I308_105627
  I308_101909 --- I308_105627; I308_100023

Genes:
  I308_104158 (91991014): mannosyl-oligosaccharide alpha-1,2-mannosidase [K01230; EC 3.2.1.113]
  I308_100896 (91987754): S-phase kinase-associated protein 1 [K03094]
  I308_104556 (91991412): translation initiation factor 2 subunit 1 [K03237]
  I308_101904 (91988762): (RefSeq) heat shock protein HSS1 [K03283]
  I308_101927 (91988785): (RefSeq) heat shock protein HSS1 [K03283]
  I308_102642 (91989498): (RefSeq) heat shock protein sks2 [K03283]
  I308_106392 (91993247): cullin 1 [K03347]
  I308_101371 (91988229): E3 ubiquitin-protein ligase RBX1 [K03868; EC 2.3.2.32]
  I308_106111 (91992966): (RefSeq) heat shock protein 90 [K04079]
  I308_102390 (91989247): ubiquilin [K04523]
  I308_103794 (91990650): ubiquitin-conjugating enzyme E2 J2 [K04554; EC 2.3.2.23]
  I308_103224 (91990080): ubiquitin-conjugating enzyme E2 G2 [K04555; EC 2.3.2.23]
  I308_101578 (91988436): mannosyl-oligosaccharide alpha-1,3-glucosidase [K05546; EC 3.2.1.207]
  I308_103723 (91990579): ubiquitin-conjugating enzyme E2 D [K06689; EC 2.3.2.23]
  I308_104722 (91991578): dolichyl-diphosphooligosaccharide---protein glycosyltransferase [K07151; EC 2.4.99.18]
  I308_102944 (91989800): protein transport protein SEC61 subunit gamma and related proteins [K07342]
  I308_103770 (91990626): S2P endopeptidase [K07765; EC 3.4.24.85]
  I308_101402 (91988260): GTP-binding protein SAR1 [K07953; EC 3.6.5.-]
  I308_103468 (91990324): calnexin [K08054]
  I308_102461 (91989318): serine/threonine-protein kinase/endoribonuclease IRE1 [K08852; EC 2.7.11.1, 3.1.26.-]
  I308_106429 (91993284): protein transport protein SEC61 subunit beta [K09481]
  I308_101447 (91988305): hypoxia up-regulated 1 [K09486]
  I308_103409 (91990265): heat shock protein 90kDa beta [K09487]
  I308_106329 (91993184): (RefSeq) chaperone DnaK [K09490; EC 5.6.1.10]
  I308_101493 (91988351): DnaJ homolog subfamily A member 2 [K09503]
  I308_102952 (91989808): DnaJ homolog subfamily A member 2 [K09503]
  I308_103604 (91990460): DnaJ homolog subfamily B member 12 [K09518]
  I308_103727 (91990583): DnaJ homolog subfamily C member 1 [K09521]
  I308_100668 (91987526): DnaJ homolog subfamily C member 3 [K09523]
  I308_102235 (91989093): translocation protein SEC63 [K09540]
  I308_100499 (91987357): hsp70-interacting protein [K09562]
  I308_106017 (91992872): (RefSeq) protein disulfide-isomerase domain [K09580; EC 5.3.4.1]
  I308_102225 (91989083): protein disulfide-isomerase A6 [K09584; EC 5.3.4.1]
  I308_102906 (91989762): protein disulfide-isomerase A6 [K09584; EC 5.3.4.1]
  I308_104977 (91991833): lectin, mannose-binding 2 [K10082]
  I308_105324 (91992180): ER degradation enhancer, mannosidase alpha-like 1 [K10084]
  I308_105529 (91992384): protein OS-9 [K10088]
  I308_103582 (91990438): ubiquitin-conjugating enzyme E2 G1 [K10575; EC 2.3.2.23]
  I308_103198 (91990054): ubiquitin-conjugating enzyme E2 J1 [K10578; EC 2.3.2.23]
  I308_100267 (91987125): ubiquitin conjugation factor E4 B [K10597; EC 2.3.2.27]
  I308_105809 (91992664): E3 ubiquitin-protein ligase synoviolin [K10601; EC 2.3.2.27]
  I308_103635 (91990491): E3 ubiquitin-protein ligase MARCH6 [K10661; EC 2.3.2.27]
  I308_100955 (91987813): UV excision repair protein RAD23 [K10839]
  I308_104537 (91991393): protein transport protein SEC61 subunit alpha [K10956]
  I308_102439 (91989296): UDP-glucose:glycoprotein glucosyltransferase [K11718; EC 2.4.1.-]
  I308_104881 (91991737): ataxin-3 [K11863; EC 3.4.22.-]
  I308_104547 (91991403): translocation protein SEC62 [K12275]
  I308_100704 (91987562): dolichyl-diphosphooligosaccharide---protein glycosyltransferase subunit 1 (ribophorin I) [K12666]
  I308_102155 (91989013): dolichyl-diphosphooligosaccharide---protein glycosyltransferase subunit 2 (ribophorin II) [K12667]
  I308_101262 (91988120): dolichyl-diphosphooligosaccharide---protein glycosyltransferase subunit DAD1/OST2 [K12668]
  I308_101622 (91988480): dolichyl-diphosphooligosaccharide---protein glycosyltransferase subunit 3/6 [K12669]
  I308_105524 (91992379): dolichyl-diphosphooligosaccharide---protein glycosyltransferase subunit DDOST/WBP1 [K12670]
  I308_102731 (91989587): translocon-associated protein subunit alpha [K13249]
  I308_105627 (91992482): (RefSeq) hypothetical protein [K13525]
  I308_106349 (91993204): ubiquitin thioesterase OTU1 [K13719; EC 3.1.2.-]
  I308_105629 (91992484): Derlin-2/3 [K13989]
  I308_106415 (91993270): Derlin-2/3 [K13989]
  I308_105819 (91992674): protein disulfide-isomerase [K13996; EC 5.3.4.1]
  I308_106626 (91993481): DnaJ-related protein SCJ1 [K14002]
  I308_105212 (91992068): prolactin regulatory element-binding protein [K14003]
  I308_104896 (91991752): protein transport protein SEC13 [K14004]
  I308_105580 (91992435): protein transport protein SEC31 [K14005]
  I308_100735 (91987593): protein transport protein SEC23 [K14006]
  I308_106167 (91993022): protein transport protein SEC24 [K14007]
  I308_106747 (91993600): protein transport protein SEC24 [K14007]
  I308_100629 (91987487): B-cell receptor-associated protein 31 [K14009]
  I308_103617 (91990473): UBX domain-containing protein 1 [K14012]
  I308_101909 (91988767): nuclear protein localization protein 4 [K14015]
  I308_100023 (91986881): ubiquitin fusion degradation protein 1 [K14016]
  I308_100163 (91987021): phospholipase A-2-activating protein [K14018]
  I308_105867 (91992722): coupling of ubiquitin conjugation to ER degradation protein 1 [K14022]
  I308_106677 (91993532): SEL1 protein [K14026]
  I308_103067 (91989923): endoplasmic reticulum Man9GlcNAc2 1,2-alpha-mannosidase [K23741; EC 3.2.1.209]
  I308_104558 (91991414): UBX domain-containing protein 1/4 [K24348]
